Pyrimidine degradation in Lacticaseibacillus rhamnosus GG ATCC 53103

Genome GCF_000011045.1 (Bacilli); 6 of 7 orthologous groups present.

- SsuD, Pyrimidine monooxygenase RutA (COG2141; EC 1.14.99.46): LRHM_RS11100 (WP_014570033.1, 351 aa)
- PncA, Ureidoacrylate amidohydrolase (COG1335; EC 3.5.1.110): LRHM_RS13205 (WP_005684952.1, 186 aa), LRHM_RS13510 (WP_005690622.1, 207 aa)
- NfnB, Malonic semialdehyde reductase (COG0778; EC 1.1.1.298): LRHM_RS03295 (WP_014569276.1, 219 aa), LRHM_RS06850 (WP_005687504.1, 211 aa), LRHM_RS09260 (WP_005685999.1, 251 aa)
- YdfG, 3-hydroxy acid dehydrogenase (COG4221; 1.1.1.298;EC 1.1.1.381): LRHM_RS11490 (WP_014570091.1, 244 aa)
- RutF, NADH-flavin reductase (COG1853; EC 1.5.1.42): LRHM_RS03375 (WP_014569284.1, 205 aa)
- UraA, Xanthine/uracil permease (COG2233): LRHM_RS05130 (WP_005688928.1, 442 aa), LRHM_RS06980 (WP_005685858.1, 435 aa)
Not found in this genome: RidA (COG0251)
